A KEGG organism pathway
Organism: Castor canadensis (American beaver) (Eukaryotes > Animals > Mammals > Rodents)
The steps and any description are KEGG's general ones. This genome's genes are matched to them by orthology.

## Interactions and regulation (reference wiring, genes placed by orthology)
- Ptprc activates Lck and Fyn by dephosphorylation.
- Fyn activates Lck and Zap70 by phosphorylation.
- Lck activates Zap70 by phosphorylation.
- Zap70 binds Dlg1.
- Zap70 activates Mapk14 group (Mapk14, Mapk13, Mapk11, Mapk12), Lat and Lcp2 by phosphorylation.
- Dlg1 binds Mapk14 group.
- Mapk14 group indirectly activates Nfatc2/Nfatc1/Nfatc3.
- Nfatc2/Nfatc1/Nfatc3 induces expression of Il2, Il4, Il5, Il10, Ifng, Csf2, Tnf and Cdk4.
- Lat binds Grap2.
- Grap2 binds Lcp2.
- Cd4/Cd8a/Cd8b binds Lck.
- Cd3e binds Fyn (phosphorylation).
- Cblb inhibits Lck and Fyn by ubiquitination.
- Cblb inhibits Zap70 by ubiquitination.
- Nck1/Nck2 binds Lcp2.
- Nck1/Nck2 activates Pak2 group (Pak2, Pak4, Pak5, Pak6) by phosphorylation.
- Grb2 binds Lat.
- Grb2 activates Sos1/Sos2.
- Sos1/Sos2 activates Rasgrp1.
- Rasgrp1 activates Hras/Kras/Nras.
- Hras/Kras/Nras acts indirectly on Fos/Jun.
- Hras/Kras/Nras activates Raf1.
- Raf1 activates Map2k1/Map2k2 by phosphorylation.
- Map2k1/Map2k2 activates Mapk3/Mapk1 by phosphorylation.
- Mapk3/Mapk1 activates Fos/Jun by phosphorylation.
- Fos/Jun induces expression of Il2, Il4, Il5, Il10, Ifng, Csf2, Tnf and Cdk4.
- Itk/Tec binds Lcp2.
- Itk/Tec activates Vav2/Vav1/109676146 [VAV] and Plcg1 by phosphorylation.
- Vav2/Vav1/109676146 [VAV] binds Lcp2.
- Vav2/Vav1/109676146 [VAV] activates Cdc42/Rhoa/109690388 [RHOA].
- Plcg1 binds Lcp2 and Lat.
- Plcg1 is linked to Prkcq and Rasgrp1 via Diacylglycerol.
- Plcg1 activates D-myo-Inositol 1,4,5-trisphosphate.
- Prkcq activates Map3k7.
- Prkcq activates Card11 by phosphorylation.
- Map3k7 activates Ikbkb by phosphorylation.
- Ikbkb phosphorylates Nfkbib/Nfkbia/Nfkbie.
- Nfkbib/Nfkbia/Nfkbie dissociates from Nfkb1/Rela.
- Nfkb1/Rela induces expression of Il2, Il4, Il5, Il10, Ifng, Csf2, Tnf and Cdk4.
- Calcium cation activates Ppp3cc group (Ppp3cc, Ppp3cb, Ppp3ca, Ppp3r1, Ppp3r2).
- Ppp3cc group activates Nfatc2/Nfatc1/Nfatc3 by dephosphorylation.
- Ptpn6/Ptpn11 binds Pdcd1 and Ctla4.
- Ptpn6/Ptpn11 inhibits Zap70 and Pik3cd group (Pik3cd, Pik3ca, Pik3r3, Pik3r1, 109682554 [PIK3R1_2_3]) by dephosphorylation.
- Pdcd1 activates Ppp2ca group (Ppp2ca, Ppp2cb, Ppp2r1b, Ppp2r1a, Ppp2r2b, Ppp2r2c, Ppp2r2a, Ppp2r2d, Ppp2r3a, Ppp2r3c, Ppp2r3b, Ppp2r5d, Ppp2r5b, Ppp2r5a, Ppp2r5c, Ppp2r5e, 109683945 [PPP2R3]).
- Ppp2ca group inhibits Akt3/Akt2/Akt1 by dephosphorylation.
- Akt3/Akt2/Akt1 inhibits Gsk3b by phosphorylation.
- Akt3/Akt2/Akt1 activates Map3k8 by phosphorylation.
- Map3k8 activates Map3k14 by phosphorylation.
- Map3k14 activates the complex of Ikbkb + Ikbkg + Chuk by phosphorylation.
- Gsk3b inhibits Nfatc2/Nfatc1/Nfatc3 by phosphorylation.
- Pik3cd group is linked to Akt3/Akt2/Akt1 via Phosphatidylinositol-3,4,5-trisphosphate.
- Pik3cd group is linked to Pdpk1 (relation type not given).
- Pdpk1 activates Akt3/Akt2/Akt1 by phosphorylation.
- Bcl10 binds Map3k7.
- The complex of Malt1 + Bcl10 + Card11 activates Ikbkg by ubiquitination.
- Map2k7 activates Map3k7 and Mapk9/Mapk8/Mapk10 by phosphorylation.
- Mapk9/Mapk8/Mapk10 activates Fos/Jun by phosphorylation.
- Icos activates Cd40lg and Pik3cd group.
- Cd28 activates Grb2 and Pik3cd group.

## Genes
- Pik3cd (109681900): phosphatidylinositol 4,5-bisphosphate 3-kinase catalytic subunit delta isoform isoform X1 [K00922; EC 2.7.1.153]
- Pik3ca (109689664): phosphatidylinositol 4,5-bisphosphate 3-kinase catalytic subunit alpha isoform isoform X1 [K00922; EC 2.7.1.153]
- Plcg1 (109683399): 1-phosphatidylinositol 4,5-bisphosphate phosphodiesterase gamma-1 [K01116; EC 3.1.4.11]
- Cdk4 (109686224): cyclin-dependent kinase 4 [K02089; EC 2.7.11.22]
- Nfkb1 (109682963): nuclear factor NF-kappa-B p105 subunit [K02580]
- Nfkbib (109695843): NF-kappa-B inhibitor beta [K02581]
- Pik3r3 (109682432): phosphatidylinositol 3-kinase regulatory subunit gamma [K02649]
- 109682554: phosphatidylinositol 3-kinase regulatory subunit beta [K02649]
- Pik3r1 (109694666): phosphatidylinositol 3-kinase regulatory subunit alpha isoform X1 [K02649]
- Hras (109698042): GTPase HRas isoform X1 [K02833]
- Gsk3b (109685333): glycogen synthase kinase-3 beta [K03083; EC 2.7.11.26]
- Sos1 (109685242): son of sevenless homolog 1 [K03099]
- Sos2 (109686538): son of sevenless [K03099]
- Tnf (109690391): tumor necrosis factor isoform X1 [K03156]
- Cd40lg (109681519): CD40 ligand [K03161]
- Ppp2r1b (109687790): LOW QUALITY PROTEIN: serine/threonine-protein phosphatase 2A 65 kDa regulatory subunit A beta isoform [K03456]
- Ppp2r1a (109699358): serine/threonine-protein phosphatase 2A 65 kDa regulatory subunit A alpha isoform [K03456]
- Ppp3cc (109681777): LOW QUALITY PROTEIN: serine/threonine-protein phosphatase 2B catalytic subunit gamma isoform [K04348; EC 3.1.3.16]
- Ppp3cb (109682626): serine/threonine-protein phosphatase 2B catalytic subunit beta isoform isoform X1 [K04348; EC 3.1.3.16]
- Ppp3ca (109688186): LOW QUALITY PROTEIN: serine\/threonine-protein phosphatase 2B catalytic subunit alpha isoform-like [K04348; EC 3.1.3.16]
- Rasgrp1 (109699067): RAS guanyl-releasing protein 1 [K04350]
- Ppp2r2b (109684624): serine/threonine-protein phosphatase 2A 55 kDa regulatory subunit B beta isoform isoform X1 [K04354]
- Ppp2r2c (109687460): protein phosphatase 2, regulatory subunit B, gamma isoform X1 [K04354]
- Ppp2r2a (109694061): serine/threonine-protein phosphatase 2A 55 kDa regulatory subunit B alpha isoform isoform X1 [K04354]
- Ppp2r2d (109698633): serine/threonine-protein phosphatase 2A 55 kDa regulatory subunit B delta isoform isoform X1 [K04354]
- Grb2 (109681589): growth factor receptor-bound protein 2 isoform X1 [K04364]
- Raf1 (109694940): RAF proto-oncogene serine/threonine-protein kinase isoform X1 [K04366; EC 2.7.11.1]
- Map2k1 (109687824): dual specificity mitogen-activated protein kinase kinase 1 isoform X1 [K04368; EC 2.7.12.2]
- Map2k2 (109687808): dual specificity mitogen-activated protein kinase kinase 2 isoform X1 [K04369; EC 2.7.12.2]
- Mapk3 (109683259): mitogen-activated protein kinase 3 [K04371; EC 2.7.11.24]
- Mapk1 (109684381): mitogen-activated protein kinase 1 isoform X1 [K04371; EC 2.7.11.24]
- Fos (109694000): proto-oncogene c-Fos [K04379]
- Ppp2ca (109689490): serine/threonine-protein phosphatase 2A catalytic subunit alpha isoform [K04382; EC 3.1.3.16]
- Ppp2cb (109692163): serine/threonine-protein phosphatase 2A catalytic subunit beta isoform [K04382; EC 3.1.3.16]
- Cdc42 (109694921): cell division control protein 42 homolog [K04393]
- Pak2 (109690046): serine/threonine-protein kinase PAK 2 [K04410; EC 2.7.11.1]
- Map3k8 (109695913): mitogen-activated protein kinase kinase kinase 8 isoform X1 [K04415; EC 2.7.11.25]
- Map3k7 (109698497): mitogen-activated protein kinase kinase kinase 7 isoform X1 [K04427; EC 2.7.11.25]
- Map2k7 (109698434): dual specificity mitogen-activated protein kinase kinase 7 isoform X1 [K04431; EC 2.7.12.2]
- Mapk9 (109686728): mitogen-activated protein kinase 9 isoform X1 [K04440; EC 2.7.11.24]
- Mapk8 (109686738): mitogen-activated protein kinase 8 isoform X1 [K04440; EC 2.7.11.24]
- Mapk10 (109703004): mitogen-activated protein kinase 10-like [K04440; EC 2.7.11.24]
- Mapk14 (109689849): mitogen-activated protein kinase 14 isoform X1 [K04441; EC 2.7.11.24]
- Mapk13 (109689865): mitogen-activated protein kinase 13 [K04441; EC 2.7.11.24]
- Mapk11 (109697389): mitogen-activated protein kinase 11 isoform X1 [K04441; EC 2.7.11.24]
- Mapk12 (109697648): mitogen-activated protein kinase 12 [K04441; EC 2.7.11.24]
- Nfatc1 (109686431): nuclear factor of activated T-cells, cytoplasmic 1 isoform X1 [K04446]
- Jun (109700777): transcription factor AP-1 [K04448]
- Akt3 (109686235): RAC-gamma serine/threonine-protein kinase [K04456; EC 2.7.11.1]
- Akt2 (109688536): RAC-beta serine/threonine-protein kinase isoform X1 [K04456; EC 2.7.11.1]
- Akt1 (109691810): RAC-alpha serine/threonine-protein kinase isoform X1 [K04456; EC 2.7.11.1]
- Map3k14 (109691665): mitogen-activated protein kinase kinase kinase 14 isoform X1 [K04466; EC 2.7.11.25]
- Chuk (109681514): inhibitor of nuclear factor kappa-B kinase subunit alpha isoform X1 [K04467; EC 2.7.11.10]
- 109690388: transforming protein RhoA-like isoform X1 [K04513]
- Rhoa (109697844): transforming protein RhoA [K04513]
- Ifng (109676142): interferon gamma [K04687]
- Nfkbia (109697260): NF-kappa-B inhibitor alpha [K04734]
- Rela (109687142): transcription factor p65 isoform X1 [K04735]
- Csf2 (109678566): granulocyte-macrophage colony-stimulating factor [K05427]
- Il5 (109694178): interleukin-5 [K05428]
- Il2 (109691916): interleukin-2 [K05429]
- Il4 (109694185): interleukin-4 [K05430]
- Il10 (109688365): interleukin-10 [K05443]
- Ptpn6 (109682813): tyrosine-protein phosphatase non-receptor type 6 isoform X1 [K05697; EC 3.1.3.48]
- Fyn (109695356): tyrosine-protein kinase Fyn isoform X1 [K05703; EC 2.7.10.2]
- 109676146: guanine nucleotide exchange factor VAV [K05730]
- Vav2 (109695050): guanine nucleotide exchange factor VAV [K05730]
- Vav1 (109698717): guanine nucleotide exchange factor VAV [K05730]
- Pak4 (109700193): serine\/threonine-protein kinase PAK 4 [K05734; EC 2.7.11.1]
- Pak6 (109701242): serine\/threonine-protein kinase PAK 6 [K05735; EC 2.7.11.1]
- Pak5 (109688863): serine\/threonine-protein kinase PAK 5 [K05736; EC 2.7.11.1]
- Lck (109692973): tyrosine-protein kinase Lck [K05856; EC 2.7.10.2]
- Nfkbie (109682072): NF-kappa-B inhibitor epsilon [K05872]
- Ppp3r1 (109693705): calcineurin subunit B type 1 [K06268]
- Ppp3r2 (109696247): calcineurin subunit B type 2 [K06268]
- Pdpk1 (109689940): 3-phosphoinositide-dependent protein kinase 1 isoform X1 [K06276; EC 2.7.11.1]
- Cd3d (109699106): T-cell surface glycoprotein CD3 delta chain isoform X1 [K06450]
- Cd3e (109684407): T-cell surface glycoprotein CD3 epsilon chain [K06451]
- Cd3g (109699105): T-cell surface glycoprotein CD3 gamma chain [K06452]
- Cd4 (109682769): T-cell surface glycoprotein CD4 [K06454]
- Cd8a (109700610): T-cell surface glycoprotein CD8 alpha chain [K06458]
- Cd8b (109700591): T-cell surface glycoprotein CD8 beta chain [K06459]
- Cd28 (109694003): T-cell-specific surface glycoprotein CD28 [K06470]
- Ptprc (109678483): receptor-type tyrosine-protein phosphatase C isoform X1 [K06478; EC 3.1.3.48]
- Ctla4 (109674452): cytotoxic T-lymphocyte protein 4 [K06538]
- Icos (109682962): inducible T-cell costimulator [K06713]
- Pdcd1 (109682463): programmed cell death protein 1 [K06744]
- Ikbkb (109696400): inhibitor of nuclear factor kappa-B kinase subunit beta isoform X1 [K07209; EC 2.7.11.10]
- Ikbkg (109691919): NF-kappa-B essential modulator isoform X1 [K07210]
- Ptpn11 (109696291): tyrosine-protein phosphatase non-receptor type 11 isoform X1 [K07293; EC 3.1.3.48]
- Zap70 (109695320): tyrosine-protein kinase ZAP-70 [K07360; EC 2.7.10.2]
- Lcp2 (109686850): lymphocyte cytosolic protein 2 [K07361]
- Lat (109682685): linker for activation of T cells family member 1 [K07362]
- Itk (109679288): tyrosine-protein kinase ITK\/TSK [K07363; EC 2.7.10.2]
- Tec (109682894): tyrosine-protein kinase Tec [K07364; EC 2.7.10.2]
- Nck1 (109700191): NCK adaptor protein 1 [K07365]
- Grap2 (109693040): GRB2-related adaptor protein 2 [K07366]
- Card11 (109683402): caspase recruitment domain-containing protein 11 [K07367]
- Bcl10 (109695042): B-cell lymphoma/leukemia 10 [K07368]
- Malt1 (109690912): LOW QUALITY PROTEIN: mucosa-associated lymphoid tissue lymphoma translocation protein 1 [K07369; EC 3.4.22.-]
- Kras (109687060): GTPase KRas [K07827]
- Nras (109696062): GTPase NRas [K07828]
- Ppp2r3a (109683937): serine/threonine-protein phosphatase 2A regulatory subunit B'' [K11583]
- 109683945: serine/threonine-protein phosphatase 2A regulatory subunit B'' [K11583]
- Ppp2r3c (109697240): serine/threonine-protein phosphatase 2A regulatory subunit B'' subunit gamma isoform X1 [K11583]
- Ppp2r3b (109699116): serine/threonine-protein phosphatase 2A regulatory subunit B'' subunit beta isoform X1 [K11583]
- Ppp2r5d (109682148): serine/threonine-protein phosphatase 2A 56 kDa regulatory subunit delta isoform isoform X1 [K11584]
- Ppp2r5b (109687165): serine/threonine-protein phosphatase 2A 56 kDa regulatory subunit beta isoform isoform X1 [K11584]
- Ppp2r5a (109692311): serine/threonine-protein phosphatase 2A 56 kDa regulatory subunit alpha isoform [K11584]
- Ppp2r5c (109696020): serine/threonine-protein phosphatase 2A 56 kDa regulatory subunit gamma isoform isoform X1 [K11584]
- Ppp2r5e (109703232): serine/threonine-protein phosphatase 2A 56 kDa regulatory subunit epsilon isoform isoform X1 [K11584]
- Dlg1 (109699995): disks large protein 1 [K12076]
- Nfatc2 (109693688): nuclear factor of activated T-cells, cytoplasmic 2 [K17332]
- Nfatc3 (109691260): nuclear factor of activated T-cells, cytoplasmic 3 isoform X1 [K17333]
- Prkcq (109698517): protein kinase C theta type [K18052; EC 2.7.11.13]
- Nck2 (109683294): NCK adaptor protein 2 [K19862]
- Cblb (109699003): E3 ubiquitin-protein ligase CBL-B isoform X1 [K22517; EC 2.3.2.27]

This pathway is T cell receptor signaling pathway - Castor canadensis (American beaver).
KEGG pathway ccan04660
Class: Organismal Systems > Immune system

Activation of T lymphocytes is a key event for an efficient response of the immune system. It requires the involvement of the T-cell receptor (TCR) as well as costimulatory molecules such as CD28. Engagement of these receptors through the interaction with a foreign antigen associated with major histocompatibility complex molecules and CD28 counter-receptors B7.1/B7.2, respectively, results in a series of signaling cascades. These cascades comprise an array of protein-tyrosine kinases, phosphatases, GTP-binding proteins and adaptor proteins that regulate generic and specialised functions, leading to T-cell proliferation, cytokine production and differentiation into effector cells.
